Organism: Paracoccidioides brasiliensis. Proteins placed by automatic annotation (unreviewed entries).

Sub-pathway: betaine aldehyde from choline (monooxygenase route)
Step 1 of 1: choline monooxygenase (EC 1.14.15.7). Genes: PADG_04745 (C1GCM3)
  choline + 2 reduced [2Fe-2S]-[ferredoxin] + O2 + 2 H(+) = betaine aldehyde hydrate + 2 oxidized [2Fe-2S]-[ferredoxin] + H2O [RHEA:17769]

Pathway: betaine biosynthesis via choline pathway (amine and polyamine biosynthesis) in Paracoccidioides brasiliensis.
